Phosphatidylglycerol biosynthesis in Pararhodospirillum oryzae

Class: Phospholipid metabolism. Proteins placed by automatic annotation (unreviewed entries).

Sub-pathway: phosphatidylglycerol from CDP-diacylglycerol
Step 2 of 2: phosphatidylglycerophosphatase (EC 3.1.3.27). Genes: ROR02_28470 (A0A512HB86)
  a 1,2-diacyl-sn-glycero-3-phospho-(1'-sn-glycero-3'-phosphate) + H2O = a 1,2-diacyl-sn-glycero-3-phospho-(1'-sn-glycerol) + phosphate [RHEA:33751]
